Organism: Capronia coronata CBS 617.96. Proteins placed by automatic annotation (unreviewed entries).

Sub-pathway: L-ornithine and urea from L-arginine
Step 1 of 1: arginase (EC 3.5.3.1). Genes: A1O1_00882 (W9YT80)
  L-arginine + H2O = urea + L-ornithine [RHEA:20569]

Pathway: urea cycle (nitrogen metabolism) in Capronia coronata CBS 617.96.
